Pathway: Arginine biosynthesis - Nelumbo nucifera (sacred lotus)
KEGG pathway nnu00220
Organism: Nelumbo nucifera (sacred lotus) (Eukaryotes > Plants > Eudicots > Lotus family)
Genes are placed on KEGG's reference pathway by orthology. The organism may not use every step.
Class: Metabolism > Amino acid metabolism

[Ornithine biosynthesis, glutamate => ornithine (module M00028, complete in this genome)]
Step 1: L-Glutamate => N-Acetyl-L-glutamate. Acetyl-CoA + L-Glutamate <=> CoA + N-Acetyl-L-glutamate (R00259, EC 2.3.1.1). Catalysed by glutamate N-acetyltransferase / amino-acid N-acetyltransferase: 104594597; amino-acid N-acetyltransferase: 104608575.
Step 2: N-Acetyl-L-glutamate => N-Acetyl-L-glutamate 5-phosphate. ATP + N-Acetyl-L-glutamate <=> ADP + N-Acetyl-L-glutamate 5-phosphate (R02649, EC 2.7.2.8). Catalysed by acetylglutamate kinase: NAGK (104602394).
Step 3: N-Acetyl-L-glutamate 5-phosphate => N-Acetyl-L-glutamate 5-semialdehyde. N-Acetyl-L-glutamate 5-semialdehyde + Orthophosphate + NADP+ <=> N-Acetyl-L-glutamate 5-phosphate + NADPH + H+ (R03443, EC 1.2.1.38). Catalysed by N-acetyl-gamma-glutamyl-phosphate reductase: 104608189.
Step 4: N-Acetyl-L-glutamate 5-semialdehyde => N-Acetylornithine. N-Acetylornithine + 2-Oxoglutarate <=> N-Acetyl-L-glutamate 5-semialdehyde + L-Glutamate (R02283, EC 2.6.1.11). Catalysed by acetylornithine aminotransferase: 104591846, 104613394.
Step 5: N-Acetylornithine => L-Ornithine. N-Acetylornithine + H2O <=> Acetate + L-Ornithine (R00669, EC 3.5.1.14, 3.5.1.16). Catalysed by acetylornithine deacetylase: 104606478, 104610359; aminoacylase: 104606852, 104608485. Alternatively: N-Acetylornithine + L-Glutamate <=> L-Ornithine + N-Acetyl-L-glutamate (R02282, EC 2.3.1.35). Catalysed by glutamate N-acetyltransferase / amino-acid N-acetyltransferase: 104594597.

[Arginine biosynthesis, ornithine => arginine (module M00844, complete in this genome)]
Step 1: Carbamoyl phosphate + L-Ornithine => L-Citrulline. Carbamoyl phosphate + L-Ornithine <=> Orthophosphate + L-Citrulline (R01398, EC 2.1.3.3). Catalysed by ornithine carbamoyltransferase: OTC (104595651).
Step 2: L-Citrulline + L-Aspartate => N-(L-Arginino)succinate. ATP + L-Citrulline + L-Aspartate <=> AMP + Diphosphate + N-(L-Arginino)succinate (R01954, EC 6.3.4.5). Catalysed by argininosuccinate synthase: 104610467.
Step 3: N-(L-Arginino)succinate => L-Arginine + Fumarate. N-(L-Arginino)succinate <=> Fumarate + L-Arginine (R01086, EC 4.3.2.1). Catalysed by argininosuccinate lyase: 104595496.

[Ornithine-ammonia cycle (module M00978, partly present)]
Step 1: Ammonia => L-Glutamine. ATP + L-Glutamate + Ammonia <=> ADP + Orthophosphate + L-Glutamine (R00253, EC 6.3.1.2). Catalysed by glutamine synthetase: 104592454, GS2 (104596403), 104607404, 104607411.
Step 2: L-Glutamine => Carbamoyl phosphate. 2 ATP + L-Glutamine + HCO3- + H2O <=> 2 ADP + Orthophosphate + L-Glutamate + Carbamoyl phosphate (R00575, EC 6.3.5.5). Catalysed by carbamoyl-phosphate synthase large subunit: 104588652, 104594765, 104600938; carbamoyl-phosphate synthase small subunit: CARA (104611000).
Step 3: Carbamoyl phosphate => L-Citrulline. Reaction R01398 (OTC), as in step 1 of module M00844.
Step 4: L-Citrulline => N-(L-Arginino)succinate. Reaction R01954 (104610467), as in step 2 of module M00844.
Step 5: N-(L-Arginino)succinate => L-Arginine. Reaction R01086 (104595496), as in step 3 of module M00844.
Step 6: L-Arginine => CO2 + Ammonia. Reaction R13308. No gene is listed for this step.

[Further reactions]
* N-Acetyl-L-citrulline => L-Citrulline. N-Acetyl-L-citrulline + H2O <=> Acetate + L-Citrulline (R09107, EC 3.5.1.16). Catalysed by acetylornithine deacetylase: 104606478, 104610359.
* L-Arginine => L-Ornithine + Urea. L-Arginine + H2O <=> L-Ornithine + Urea (R00551, EC 3.5.3.1). Catalysed by arginase: 104602265.
* L-Glutamate <=> Ammonia. L-Glutamate + NAD+ + H2O <=> 2-Oxoglutarate + Ammonia + NADH + H+ (R00243, EC 1.4.1.3). Catalysed by glutamate dehydrogenase (NAD(P)+): 104597678, 104606370, 104609813, 104611147.
* L-Glutamate <=> Ammonia. L-Glutamate + NADP+ + H2O <=> 2-Oxoglutarate + Ammonia + NADPH + H+ (R00248, EC 1.4.1.3, 1.4.1.4). Catalysed by glutamate dehydrogenase (NAD(P)+): 104597678, 104606370, 104609813, 104611147; glutamate dehydrogenase (NADP+): 104600780, 104604421.
* L-Arginine <=> L-Citrulline. 2 L-Arginine + 4 Oxygen + 3 NADPH + 3 H+ <=> 2 Nitric oxide + 2 L-Citrulline + 3 NADP+ + 4 H2O (R00557, EC 1.14.13.39). Catalysed by nitric oxide-associated protein 1, plant: NOA1 (104602366).
* L-Glutamine => Ammonia. L-Glutamine + H2O <=> L-Glutamate + Ammonia (R00256, EC 6.3.5.5). Catalysed by carbamoyl-phosphate synthase large subunit: 104588652, 104594765, 104600938; carbamoyl-phosphate synthase small subunit: CARA.
* Urea => Ammonia + HCO3-. Urea + 2 H2O <=> HCO3- + 2 Ammonia (R13420, EC 3.5.1.5). Catalysed by urease: URE (104591664).
* 2-Oxoglutarate => L-Glutamate. L-Alanine + 2-Oxoglutarate <=> Pyruvate + L-Glutamate (R00258, EC 2.6.1.2). Catalysed by alanine transaminase: 104600451, 104609254; glutamate--glyoxylate aminotransferase: 104593113.
* 2-Oxoglutarate => L-Glutamate. L-Aspartate + 2-Oxoglutarate <=> Oxaloacetate + L-Glutamate (R00355, EC 2.6.1.1). Catalysed by aspartate aminotransferase, chloroplastic: ASP5 (104589052); aspartate aminotransferase, cytoplasmic: 104592600, 104595171; aspartate aminotransferase, mitochondrial: 104589736, 104597204, 104602468.

[Compounds on the reference map, across all species]
CO2; Ammonia; L-Glutamate; 2-Oxoglutarate; L-Aspartate; L-Arginine; L-Glutamine; L-Ornithine; Urea; Fumarate; Carbamoyl phosphate; L-Citrulline; N-Acetylornithine; N-Acetyl-L-glutamate; Urea-1-carboxylate; N-Acetyl-L-glutamate 5-semialdehyde; N-(L-Arginino)succinate; N-Acetyl-L-glutamate 5-phosphate; N-Acetyl-L-citrulline; LysW-L-glutamate; LysW-L-glutamyl 5-phosphate; LysW-L-glutamate 5-semialdehyde; LysW-L-ornithine

[Modules complete in this genome]
* Ornithine biosynthesis, glutamate => ornithine (M00028)
* Arginine biosynthesis, ornithine => arginine (M00844)

[Related pathways]
* Citrate cycle (TCA cycle); Pyrimidine metabolism; Alanine, aspartate and glutamate metabolism; Arginine and proline metabolism; D-Amino acid metabolism; Nitrogen metabolism
